Organism: Desulfosoma caldarium. Proteins placed by automatic annotation (unreviewed entries).

Sub-pathway: L-methionine from S-methyl-5-thio-alpha-D-ribose 1-phosphate
Step 1 of 6: S-methyl-5-thioribose-1-phosphate isomerase (EC 5.3.1.23). Genes: mtnA (EDC27_1583, A0A3N1UR22)
  5-(methylsulfanyl)-alpha-D-ribose 1-phosphate = 5-(methylsulfanyl)-D-ribulose 1-phosphate [RHEA:19989]

Pathway: L-methionine biosynthesis via salvage pathway (amino-acid biosynthesis) in Desulfosoma caldarium.
